Pathway: Regulation of actin cytoskeleton - Egretta garzetta (little egret)
KEGG pathway egz04810
Organism: Egretta garzetta (little egret) (Eukaryotes > Animals > Birds > other Neoaves)
The steps and any description are KEGG's general ones. This genome's genes are matched to them by orthology.
Only part of this genome's gene assignments is listed here.
Class: Cellular Processes > Cell motility

Interactions and regulation (reference wiring, genes placed by orthology):
- Key: -> activation, -| inhibition, => induced expression, =| repressed expression, --- binding, -+- dissociation, ..> indirect effect, -/- lost interaction, ... state change.
- 1-Acyl-sn-glycerol 3-phosphate -> LPAR1 group (LPAR1, LPAR2, LPAR4, LPAR5, 104121830 [LPAR1])
- LPAR1 group -> GNA12/GNA13
- GNA12/GNA13 -> ARHGEF12
- ARHGEF12 -> RHOA
- RHOA -> ROCK1/ROCK2; DIAPH2
- RHOA -| RAC1/RAC2/RAC3
- RAC1/RAC2/RAC3 -> IQGAP1/IQGAP2/104132644 [IQGAP2_3]; BAIAP2; PAK1 group (PAK1, PAK2, PAK3, PAK5, PAK6)
- RAC1/RAC2/RAC3 -| the complex of ABI2 + NCKAP1/104124770 [NCKAP1] + CYFIP2/CYFIP1
- PAK1 group phosphorylates ARHGEF6/ARHGEF7 and LIMK1/LIMK2
- PAK1 group -| MYLK4 group (MYLK4, MYLK3, MYLK, 104132337 [MYLK]) (phosphorylation)
- ARHGEF6/ARHGEF7 -| ARHGEF12
- ARHGEF6/ARHGEF7 -> RAC1/RAC2/RAC3
- MYLK4 group phosphorylates MYL2 group (MYL2, MYL9, MYL10, MYL12B, 104125217 [MYL12])
- LIMK1/LIMK2 -| CFL2 (phosphorylation)
- the complex of ABI2 + NCKAP1/104124770 [NCKAP1] + CYFIP2/CYFIP1 -| WASF1
- WASF1 -> ACTR2 group (ACTR2, ACTR3, ACTR3B, ARPC1A, ARPC2, ARPC3, ARPC5, 104132632 [ARPC1A_B])
- BAIAP2 -> WASF2
- WASF2 -> ACTR2 group
- ROCK1/ROCK2 -> MYL2 group
- ROCK1/ROCK2 phosphorylates SLC9A1, PIP5K1B group (PIP5K1B, PIP5K1C, PIP5K1A, PIP4K2B, PIP4K2A, PIKFYVE) and LIMK1/LIMK2
- ROCK1/ROCK2 -| PPP1CC group (PPP1CC, PPP1CB, PPP1R12A, 104122018 [PPP1R12B]) (phosphorylation)
- PIP5K1B group is linked to VCL and ACTN1 via 1-Phosphatidyl-D-myo-inositol 4,5-bisphosphate/1-Phosphatidyl-1D-myo-inositol 3,4-bisphosphate
- SLC9A1 -> EZR/RDX/MSN
- PPP1CC group -| MYL2 group (dephosphorylation)
- DIAPH2 -> PFN2 group (PFN2, PFN4, 104122245 [PFN], 104124605 [PFN])
- CXCL12 -> CXCR4
- CXCR4 -> GNA12/GNA13
- F2 -> F2R
- F2R -> GNA12/GNA13
- INS -> INSRR group (INSRR, EGFR, FGFR1, FGFR2, FGFR3, FGFR4, PDGFRA, PDGFRB)
- INSRR group -> SOS1/SOS2
- SOS1/SOS2 -> HRAS group (HRAS, KRAS, NRAS, RRAS2, MRAS)
- HRAS group -> BRAF/RAF1/MOS; PIK3CA group (PIK3CA, PIK3CD, PIK3CB, PIK3R1, PIK3R3, PIK3R2); ARHGEF6
- BRAF/RAF1/MOS phosphorylates MAP2K1/MAP2K2
- MAP2K1/MAP2K2 phosphorylates MAPK1
- MAPK1 -| ROCK1/ROCK2 (phosphorylation)
- ARHGEF6 -> RAC1/RAC2/RAC3
- EGF group (EGF, FGF1, FGF10, FGF6, FGF3, FGF4, FGF8, FGF17, FGF20, FGF7, FGF9, FGF16, FGF18, FGF19, FGF23, PDGFA, PDGFB, PDGFC, PDGFD) -> INSRR group
- FN1 -> ITGA1 group (ITGA1, ITGA2, ITGA4, ITGA6, ITGA8, ITGA9, ITGA11, ITGAV, ITGAE, ITGB1, ITGB2, ITGB3, ITGB4, ITGB5, ITGB6, ITGB8, 104132293 [ITGA2B], 104133359 [ITGA10])
- ITGA1 group -> SRC; the complex of CRKL/CRK + BCAR1 + PTK2
- SRC phosphorylates ARHGAP35
- ARHGAP35 -| RHOA
- the complex of CRKL/CRK + BCAR1 + PTK2 -> DOCK1
- DOCK1 -> RAC1/RAC2/RAC3
- Acetylcholine -> BDKRB1 group (BDKRB1, BDKRB2, CHRM2, CHRM3, CHRM4, CHRM5)
- BDKRB1 group -> GNG12
- GNG12 -> FGD3; PAK1 group
- FGD3 -> CDC42
- CDC42 -> PAK1 group; IQGAP1/IQGAP2/104132644 [IQGAP2_3]; DIAPH3; WASL
- DIAPH3 -> BAIAP2
- BAIAP2 -> ENAH
- WASL -> ACTR2 group
- KNG1 -> BDKRB1 group
- C5 group (C5, C6, C7, C8A, C8B, C8G, C9) -> AKT1/AKT3
- AKT1/AKT3 -> RGCC (phosphorylation)
- RGCC -> RHOA
- VAV3 group (VAV3, VAV2, VAV1, TIAM1) is linked to PIK3CA group via Phosphatidylinositol-3,4,5-trisphosphate
- VAV3 group -> RAC1/RAC2/RAC3
- APC2/APC -> SPATA13/ARHGEF4
- SPATA13/ARHGEF4 -> RAC1/RAC2/RAC3
- ACTB/104130834 [ACTB_G1]/104132656 [ACTB_G1] --- ACTR2 group
- CYRIA/CYRIB -| RAC1/RAC2/RAC3
- ACTB/104130834 [ACTB_G1]/104132656 [ACTB_G1] --- CFL2; PFN2 group; TMSB4X
- SSH2/SSH1 dephosphorylates CFL2
- MYH11/MYH10/MYH9 --- ACTB/104130834 [ACTB_G1]/104132656 [ACTB_G1]; MYL2 group
- VCL is linked to PIP5K1B group via 1-Phosphatidyl-D-myo-inositol 4,5-bisphosphate/1-Phosphatidyl-1D-myo-inositol 3,4-bisphosphate
- PIP5K1B group -| SCIN/GSN

Genes:
- PIP5K1B (104123826): phosphatidylinositol 4-phosphate 5-kinase type-1 beta [K00889; EC 2.7.1.68]
- PIP5K1C (104125051): phosphatidylinositol 4-phosphate 5-kinase type-1 gamma [K00889; EC 2.7.1.68]
- PIP5K1A (104130566): LOW QUALITY PROTEIN: phosphatidylinositol 4-phosphate 5-kinase type-1 alpha [K00889; EC 2.7.1.68]
- MYLK4 (104122823): myosin light chain kinase family member 4 [K00907; EC 2.7.11.18]
- MYLK3 (104125557): myosin light chain kinase 3 [K00907; EC 2.7.11.18]
- MYLK (104128132): myosin light chain kinase, smooth muscle isoform X1 [K00907; EC 2.7.11.18]
- 104132337: myosin light chain kinase, smooth muscle-like [K00907; EC 2.7.11.18]
- PIP4K2B (104124661): phosphatidylinositol 5-phosphate 4-kinase type-2 beta [K00920; EC 2.7.1.149]
- PIP4K2A (104125268): phosphatidylinositol 5-phosphate 4-kinase type-2 alpha [K00920; EC 2.7.1.149]
- PIKFYVE (104125088): 1-phosphatidylinositol 3-phosphate 5-kinase [K00921; EC 2.7.1.150]
- PIK3CA (104129991): phosphatidylinositol 4,5-bisphosphate 3-kinase catalytic subunit alpha isoform [K00922; EC 2.7.1.153]
- PIK3CD (104133065): phosphatidylinositol 4,5-bisphosphate 3-kinase catalytic subunit delta isoform [K00922; EC 2.7.1.153]
- PIK3CB (104135481): phosphatidylinositol 4,5-bisphosphate 3-kinase catalytic subunit beta isoform [K00922; EC 2.7.1.153]
- F2 (104134075): prothrombin [K01313; EC 3.4.21.5]
- APC2 (104128291): adenomatosis polyposis coli protein [K02085]
- APC (104135069): adenomatosis polyposis coli protein [K02085]
- PIK3R1 (104124880): phosphatidylinositol 3-kinase regulatory subunit alpha isoform X1 [K02649]
- PIK3R3 (104126253): phosphatidylinositol 3-kinase regulatory subunit gamma [K02649]
- PIK3R2 (104135641): phosphatidylinositol 3-kinase regulatory subunit beta isoform X1 [K02649]
- HRAS (104123569): GTPase HRas [K02833]
- SOS1 (104127966): son of sevenless homolog 1 [K03099]
- SOS2 (104135007): son of sevenless homolog 2 [K03099]
- KNG1 (104122294): kininogen [K03898]
- F2R (104124890): coagulation factor II (thrombin) receptor [K03914]
- BDKRB1 (104127811): bradykinin receptor B1 [K03915]
- BDKRB2 (104127793): bradykinin receptor B2 [K03916]
- C5 (104135229): complement component 5 [K03994]
- C6 (104133866): complement component 6 [K03995]
- C7 (104133931): complement component 7 [K03996]
- C8A (104123888): complement component 8 subunit alpha [K03997]
- C8B (104123887): complement component 8 subunit beta [K03998]
- C8G (104123983): complement component 8 subunit gamma [K03999]
- C9 (104133928): complement component 9 [K04000]
- CHRM2 (104126091): muscarinic acetylcholine receptor M2 [K04130]
- CHRM3 (104131531): muscarinic acetylcholine receptor M3 [K04131]
- CHRM4 (104134081): muscarinic acetylcholine receptor M4 [K04132]
- CHRM5 (104122089): muscarinic acetylcholine receptor M5 [K04133]
- CXCR4 (104129523): C-X-C chemokine receptor type 4 [K04189]
- LPAR4 (104135969): lysophosphatidic acid receptor 4 [K04275]
- 104121830: lysophosphatidic acid receptor 1 [K04289]
- LPAR1 (104123052): lysophosphatidic acid receptor 1 [K04289]
- LPAR2 (104135290): lysophosphatidic acid receptor 2 [K04291]
- GNA12 (104132621): LOW QUALITY PROTEIN: guanine nucleotide-binding protein subunit alpha-12 [K04346]
- GNG12 (104123920): guanine nucleotide-binding protein G(I)/G(S)/G(O) subunit gamma-12 [K04347]
- EGF (104135535): pro-epidermal growth factor [K04357]
- FGF10 (104121820): fibroblast growth factor 10 [K04358]
- FGF6 (104124208): fibroblast growth factor 6 [K04358]
- FGF3 (104124707): fibroblast growth factor 3 [K04358]
- FGF4 (104124708): fibroblast growth factor 4 [K04358]
- FGF8 (104125614): fibroblast growth factor 8 [K04358]
- FGF17 (104127847): fibroblast growth factor 17 [K04358]
- FGF20 (104129448): fibroblast growth factor 20 [K04358]
- FGF7 (104130923): fibroblast growth factor 7 [K04358]
- FGF9 (104131686): fibroblast growth factor 9 [K04358]
- FGF16 (104135705): fibroblast growth factor 16 [K04358]
- FGF18 (104135937): fibroblast growth factor 18 [K04358]
- PDGFA (104128975): platelet-derived growth factor subunit A [K04359]
- EGFR (104131586): LOW QUALITY PROTEIN: epidermal growth factor receptor [K04361; EC 2.7.10.1]
- FGFR1 (104135322): fibroblast growth factor receptor 1 [K04362; EC 2.7.10.1]
- PDGFRA (104129386): platelet-derived growth factor receptor alpha [K04363; EC 2.7.10.1]
- BRAF (104135588): serine/threonine-protein kinase B-raf [K04365; EC 2.7.11.1]
- RAF1 (104124306): RAF proto-oncogene serine/threonine-protein kinase [K04366; EC 2.7.11.1]
- MOS (104127703): proto-oncogene serine/threonine-protein kinase mos [K04367; EC 2.7.11.1]
- MAP2K1 (104133527): dual specificity mitogen-activated protein kinase kinase 1 [K04368; EC 2.7.12.2]
- MAP2K2 (104124397): dual specificity mitogen-activated protein kinase kinase 2 [K04369; EC 2.7.12.2]
- MAPK1 (104127223): mitogen-activated protein kinase 1 [K04371; EC 2.7.11.24]
- RAC1 (104135819): ras-related C3 botulinum toxin substrate 1 [K04392]
- CDC42 (104131862): cell division control protein 42 homolog isoform X1 [K04393]
- PAK1 (104124741): serine/threonine-protein kinase PAK 1 [K04409; EC 2.7.11.1]
- PAK2 (104131279): serine/threonine-protein kinase PAK 2 isoform X1 [K04410; EC 2.7.11.1]
- CRKL (104130098): crk-like protein [K04438]
- CRK (104131823): adapter molecule crk [K04438]
- AKT1 (104125648): RAC-alpha serine/threonine-protein kinase isoform X1 [K04456; EC 2.7.11.1]
- AKT3 (104131524): RAC-gamma serine/threonine-protein kinase [K04456; EC 2.7.11.1]
- RHOA (104126734): transforming protein RhoA [K04513]
- ROCK1 (104134126): rho-associated protein kinase 1 [K04514; EC 2.7.11.39]
- INS (104124907): insulin [K04526]
- GNA13 (104132822): guanine nucleotide-binding protein subunit alpha-13 [K04639]
- INSRR (104133006): insulin receptor-related protein [K05086; EC 2.7.10.1]
- PDGFRB (104123312): platelet-derived growth factor receptor beta [K05089; EC 2.7.10.1]
- FGFR2 (104123669): LOW QUALITY PROTEIN: fibroblast growth factor receptor 2 [K05093; EC 2.7.10.1]
- FGFR3 (104130196): fibroblast growth factor receptor 3 [K05094; EC 2.7.10.1]
- FGFR4 (104128866): fibroblast growth factor receptor 4 [K05095; EC 2.7.10.1]
- PDGFC (104124151): platelet-derived growth factor C [K05450]
- PDGFD (104133608): platelet-derived growth factor D [K05450]
- BAIAP2 (104130549): brain-specific angiogenesis inhibitor 1-associated protein 2 [K05627]
- 104130834: actin, cytoplasmic type 5 isoform X1 [K05692]
- ACTB (104132602): actin, cytoplasmic 1 isoform X1 [K05692]
- 104132656: actin-like [K05692]
- ACTN1 (104122105): alpha-actinin-1 isoform X1 [K05699]
- VCL (104129009): vinculin [K05700]
- SRC (104132176): proto-oncogene tyrosine-protein kinase Src [K05704; EC 2.7.10.2]
- FN1 (104124152): fibronectin [K05717]
- ITGB1 (104133604): integrin beta-1 [K05719]
- FGD3 (104134364): FYVE, RhoGEF and PH domain containing 3 [K05722]
- PTK2 (104135598): focal adhesion kinase 1 isoform X1 [K05725; EC 2.7.10.2]
- BCAR1 (104130282): breast cancer anti-estrogen resistance 1 [K05726]
- ARHGEF6 (104130257): rho guanine nucleotide exchange factor 6 isoform X1 [K05729]
- VAV3 (104126484): guanine nucleotide exchange factor VAV [K05730]
- VAV2 (104129359): guanine nucleotide exchange factor VAV [K05730]
- VAV1 (104129975): guanine nucleotide exchange factor VAV [K05730]
- TIAM1 (104128218): T-lymphoma invasion and metastasis-inducing protein 1 [K05731]
- ARHGAP35 (104124255): rho GTPase-activating protein 35 [K05732]
- PAK3 (104135693): serine/threonine-protein kinase PAK 3 isoform X1 [K05733; EC 2.7.11.1]
- PAK6 (104131361): serine/threonine-protein kinase PAK 6 [K05735; EC 2.7.11.1]
- PAK5 (104132996): serine/threonine-protein kinase PAK 7 [K05736; EC 2.7.11.1]
- DIAPH2 (104130015): diaphanous 2 [K05741]
- SLC9A1 (104134879): solute carrier family 9 (sodium/hydrogen exchanger), member 1 [K05742]
- LIMK1 (104131767): LIM domain kinase 1 [K05743; EC 2.7.11.1]
- LIMK2 (104129846): LIM domain kinase 2 [K05744; EC 2.7.11.1]
- DIAPH3 (104125594): diaphanous 3 [K05745]
- ENAH (104134608): enabled [K05746]
- WASF2 (104134876): WAS protein family, member 2 [K05748]
- CYFIP2 (104122558): cytoplasmic FMR1-interacting protein 2 isoform X1 [K05749]
- CYFIP1 (104125179): cytoplasmic FMR1-interacting protein 1 isoform X1 [K05749]
- NCKAP1 (104124224): NCK-associated protein 1 [K05750]
- 104124770: NCK-associated protein 1 [K05750]
- ABI2 (104125086): abl interactor 2 [K05751]
- WASF1 (104131560): WAS protein family, member 1 [K05753]
- ARPC5 (104129704): actin-related protein 2\/3 complex subunit 5 [K05754]
- ARPC3 (104130111): actin-related protein 2\/3 complex subunit 3 [K05756]
- ARPC1A (104132604): actin-related protein 2\/3 complex subunit 1A [K05757]
- 104132632: actin-related protein 2\/3 complex subunit 1B-like [K05757]
- ARPC2 (104127605): actin-related protein 2\/3 complex subunit 2 [K05758]
- 104122245: profilin-2-like [K05759]
- PFN2 (104122300): profilin-2 [K05759]
- 104124605: LOW QUALITY PROTEIN: profilin-3 [K05759]
- PFN4 (104129570): profilin-4 isoform X2 [K05759]
- PXN (104129899): paxillin [K05760]
- RDX (104134725): radixin [K05762]
- MSN (104122400): moesin [K05763]
- TMSB4X (104128435): thymosin, beta 4 [K05764]
- CFL2 (104133308): cofilin-2 [K05765]
- SSH2 (104121869): protein phosphatase Slingshot homolog 2 [K05766; EC 3.1.3.16, 3.1.3.48]
- SSH1 (104123705): protein phosphatase Slingshot homolog 1 [K05766; EC 3.1.3.16, 3.1.3.48]
- IQGAP2 (104124865): Ras GTPase-activating-like protein IQGAP2/3 [K05767]
- 104132644: Ras GTPase-activating-like protein IQGAP2/3 [K05767]
- SCIN (104129185): gelsolin [K05768]
- GSN (104135212): gelsolin [K05768]
- SPATA13 (104131690): spermatogenesis-associated protein 13 isoform X1 [K05769]
- ARHGEF4 (104135497): rho guanine nucleotide exchange factor 4 [K05769]
- PPP1CC (104122715): LOW QUALITY PROTEIN: serine/threonine-protein phosphatase PP1-gamma catalytic subunit [K06269; EC 3.1.3.16]
- PPP1CB (104135633): serine/threonine-protein phosphatase PP1-beta catalytic subunit [K06269; EC 3.1.3.16]
- PPP1R12A (104132935): protein phosphatase 1 regulatory subunit 12A [K06270]
- ITGB2 (104132401): integrin beta-2 [K06464]
- 104132293: integrin alpha-IIb-like [K06476]
- ITGA1 (104131630): integrin alpha-1 [K06480]
- ITGA2 (104131629): integrin alpha-2 [K06481]
- ITGA4 (104132712): LOW QUALITY PROTEIN: integrin alpha-4 [K06483]
- ITGA6 (104128056): integrin alpha-6 [K06485]
- ITGAV (104130500): integrin alpha-V [K06487]
- ITGB3 (104134605): integrin beta-3 [K06493]
- ITGAE (104121858): integrin alpha-E [K06524]
- ITGB4 (104125393): integrin beta-4 [K06525]
- ITGA8 (104128416): integrin alpha 8 [K06584]
- ITGA9 (104129626): integrin alpha 9 [K06585]
- 104133359: integrin alpha 10 [K06586]
- ITGA11 (104128391): integrin alpha 11 [K06587]
- ITGB5 (104128131): integrin beta-5 [K06588]
- ITGB6 (104128819): integrin beta 6 [K06589]
- ITGB8 (104126160): integrin beta 8 [K06591]
- ARHGEF12 (104125926): rho guanine nucleotide exchange factor 12 [K07532]
- KRAS (104135137): GTPase KRas isoform X1 [K07827]
- NRAS (104126779): GTPase NRas [K07828]
- RRAS2 (104123156): ras-related protein R-Ras2 [K07830]
- MRAS (104131516): ras-related protein M-Ras [K07831]
- RAC2 (104134300): ras-related C3 botulinum toxin substrate 2 [K07860]
- RAC3 (104131087): ras-related C3 botulinum toxin substrate 3 [K07861]
- EZR (104131180): ezrin [K08007]
- LPAR5 (104126530): lysophosphatidic acid receptor 5 [K08390]
- CXCL12 (104129041): C-X-C motif chemokine 12 [K10031]
- MYL2 (104122714): myosin regulatory light chain 2 [K10351]
- MYH11 (104126951): myosin heavy chain 9/10/11/14 [K10352]
- MYH10 (104133797): myosin heavy chain 9/10/11/14 [K10352]
- MYH9 (104134289): myosin heavy chain 9/10/11/14 [K10352]
- 104122018: protein phosphatase 1 regulatory subunit 12B-like isoform X1 [K12329]
- MYL9 (104125492): myosin regulatory light chain 9 [K12755]
- MYL10 (104131902): myosin regulatory light chain 10 [K12756]
- MYL12B (104125216): myosin regulatory light chain 12 [K12757]
- 104125217: myosin regulatory light chain 12 [K12757]
- DOCK1 (104122710): dedicator of cytokinesis protein 1 [K13708]
- ARHGEF7 (104132452): rho guanine nucleotide exchange factor 7 isoform X1 [K13710]
- IQGAP1 (104125986): Ras GTPase-activating-like protein IQGAP1 [K16848]
- ACTR2 (104126958): actin-related protein 2 [K17260]
- PDGFB (104134236): platelet-derived growth factor subunit B [K17386]
- ROCK2 (104127169): rho-associated protein kinase 2 [K17388; EC 2.7.11.39]
- FGF1 (104133414): fibroblast growth factor 1 isoform X1 [K18496]
- ACTR3 (104128453): actin-related protein 3 isoform X1 [K18584]
- ACTR3B (104131001): actin-related protein 3B [K18584]
- FGF23 (104124209): fibroblast growth factor 23 [K22428]
- FGF19 (104124709): fibroblast growth factor 19 [K22603]
- WASL (104125688): neural Wiskott-Aldrich syndrome protein [K23612]
- RGCC (104134634): regulator of cell cycle RGCC [K26108]
- CYRIA (104127177): CYFIP-related Rac1 interactor [K27976]
- CYRIB (104134443): CYFIP-related Rac1 interactor [K27976]
